Organism: Oryza sativa ssp. indica
Source: MapMan bin assignment (PLAZA 5.0)

Genes assigned to this bin (1):
- OsR498G0611594500.01

MapMan bin: Carbohydrate metabolism > nucleotide sugar biosynthesis > GDP-L-fucose biosynthesis > de novo biosynthesis > GDP-D-mannose 4,6-dehydratase (MUR1)
Identifier: 3.13.2.1.1
Parent bin: Carbohydrate metabolism > nucleotide sugar biosynthesis > GDP-L-fucose biosynthesis > de novo biosynthesis
